Gluconeogenesis in Pseudomonas deceptionensis

Class: Carbohydrate biosynthesis. Proteins placed by automatic annotation (unreviewed entries).

Member: pyruvate, water dikinase (EC 2.7.9.2). Genes: SAMN04489800_2063 (A0A0J6GGI3)
  pyruvate + ATP + H2O = phosphoenolpyruvate + AMP + phosphate + 2 H(+) [RHEA:11364]
Member: glucose-6-phosphate isomerase (EC 5.3.1.9). Genes: pgi (SAMN04489800_0106, A0A0J6FYE3)
  alpha-D-glucose 6-phosphate = beta-D-fructose 6-phosphate [RHEA:11816]
Member: triose-phosphate isomerase (EC 5.3.1.1). Genes: tpiA (SAMN04489800_0121, A0A0J6G5Y5)
  D-glyceraldehyde 3-phosphate = dihydroxyacetone phosphate [RHEA:18585]
Member: phosphoenolpyruvate carboxykinase (ATP) (EC 4.1.1.49). Genes: pckA (SAMN04489800_0554, A0A0J6G3Z1)
  oxaloacetate + ATP = phosphoenolpyruvate + ADP + CO2 [RHEA:18617]
